KDO(2)-lipid A biosynthesis in Cribrihabitans marinus

Class: Glycolipid biosynthesis. Proteins placed by automatic annotation (unreviewed entries).

Other members. Genes: acpP (SAMN05444007_103125, A0A1H6VJR3)
